Teichoic acid biosynthesis - Prevotella veroralis
KEGG pathway pvf00552
Organism: Prevotella veroralis (Prokaryotes > Bacteria > Bacteroidota > Prevotella)
Derived from the reference map by orthology, which does not show that the pathway is active here.
Class: Metabolism > Glycan biosynthesis and metabolism

[Reactions]
* CDP-choline + (FucNAc4N)1 (GalNAc)2 (Glc)1 (Rib-ol)1 (P)1 (PP-Und)1 => (Cho)1 (FucNAc4N)1 (GalNAc)2 (Glc)1 (Rib-ol)1 (P)2 (PP-Und)1. CDP-choline + G13199 <=> CMP + G13200 (R12821, EC 2.7.8.-). Catalysed by lipopolysaccharide cholinephosphotransferase: J5A55_07270.
* di-trans,poly-cis-Undecaprenyl diphosphate => di-trans,poly-cis-Undecaprenyl phosphate. di-trans,poly-cis-Undecaprenyl diphosphate + H2O <=> di-trans,poly-cis-Undecaprenyl phosphate + Orthophosphate (R05627, EC 3.6.1.27). Catalysed by undecaprenyl-diphosphatase: J5A55_06015; undecaprenyl-diphosphatase: J5A55_03935, J5A55_11660.
